Nucleotide Metabolism in Lactobacillus concavus DSM 17758
Subsystem of EMBL GEMs Lactobacillus concavus DSM 17758, a genome-scale metabolic model of Lactobacillus concavus DSM 17758. It holds 3 reactions and 3 genes.
The model file names no subsystems; reactions are grouped by the subsystem or pathway that their identifiers have in BiGG, VMH, KEGG or MetaCyc, so a group may be only a fragment of its pathway.

1. Adenylate kinase (Inorganic triphosphate), EC 2.7.4.3
   AMP + Inorganic triphosphate <=> ADP + Diphosphate  (cytosol)
   Genes: WP_057823556.1

2. CTP synthase  NH3, EC 6.3.4.2
   ATP + Ammonium + UTP => ADP + CTP + 2 H+ + Phosphate  (cytosol)
   Genes: WP_057825306.1

3. 5-Methylcytosine aminohydrolase, EC 3.5.4.1
   H+ + H2O + 5-Methylcytosine <=> Ammonium + Thymine  (cytosol)
   Genes: WP_057822645.1